EMBL GEMs Mycobacterium alsense DSM 45230: Methylglyoxal Metabolism
Organism: Mycobacterium alsense DSM 45230
5 reactions and 4 genes.
The model file names no subsystems; reactions are grouped by the subsystem or pathway that their identifiers have in BiGG, VMH, KEGG or MetaCyc, so a group may be only a fragment of its pathway.

1. Aminoacetone:oxygen oxidoreductase(deaminating)(flavin-containing), EC 1.4.3.6
   Aminoacetone + H2O + O2 => Hydrogen peroxide + Methylglyoxal + Ammonium  (cytosol)

2. Aldose reductase (methylglyoxal), EC 1.1.1.-
   H+ + Methylglyoxal + NADPH => Acetol + NADP+  (cytosol)
   Genes: WP_083137439.1

3. Lactoylglutathione lyase, EC 4.4.1.5
   Reduced glutathione + Methylglyoxal => (R)-S-Lactoylglutathione  (cytosol)
   Genes: WP_083140030.1

4. Hydroxyacylglutathione hydrolase, EC 3.1.2.6
   H2O + (R)-S-Lactoylglutathione => Reduced glutathione + H+ + D-Lactate  (cytosol)
   Genes: WP_083136058.1

5. Methylglyoxal synthase, EC 4.2.3.3
   Dihydroxyacetone phosphate => Methylglyoxal + Phosphate  (cytosol)
   Genes: WP_083137517.1 (can also be spontaneous)

Genes: WP_083137439.1, WP_083136058.1, WP_083140030.1, WP_083137517.1